Organism: Pontibacter korlensis. Proteins placed by automatic annotation (unreviewed entries).

Sub-pathway: D-glyceraldehyde 3-phosphate and glycerone phosphate from D-glucose
Step 2 of 4: glucose-6-phosphate isomerase (EC 5.3.1.9). Genes: pgi (PKOR_19270, A0A0E3ZGA0)
  alpha-D-glucose 6-phosphate = beta-D-fructose 6-phosphate [RHEA:11816]
Step 3 of 4: 6-phosphofructokinase (EC 2.7.1.11). Genes: pfkA (PKOR_00180, A0A0E3UVJ1)
  beta-D-fructose 6-phosphate + ATP = beta-D-fructose 1,6-bisphosphate + ADP + H(+) [RHEA:16109]
Step 4 of 4: fructose-bisphosphate aldolase (EC 4.1.2.13). Genes: PKOR_19235 (A0A0E3UYX6)
  beta-D-fructose 1,6-bisphosphate = D-glyceraldehyde 3-phosphate + dihydroxyacetone phosphate [RHEA:14729]

Sub-pathway: D-glyceraldehyde 3-phosphate from glycerone phosphate
Step 1 of 1: triose-phosphate isomerase (EC 5.3.1.1). Genes: tpiA (PKOR_04200, A0A0E3ZCG1)
  D-glyceraldehyde 3-phosphate = dihydroxyacetone phosphate [RHEA:18585]

Sub-pathway: pyruvate from D-glyceraldehyde 3-phosphate
Step 2 of 5: phosphoglycerate kinase (EC 2.7.2.3). Genes: pgk (PKOR_21710, A0A0E3UZC9)
  (2R)-3-phosphoglycerate + ATP = (2R)-3-phospho-glyceroyl phosphate + ADP [RHEA:14801]
Step 3 of 5: phosphoglycerate mutase (2,3-diphosphoglycerate-dependent) (EC 5.4.2.11); phosphoglycerate mutase (2,3-diphosphoglycerate-independent) (EC 5.4.2.12). Genes: gpmI (PKOR_06015, A0A0E3UWK1), gpmI (PKOR_22600, A0A0E3UZD4)
  (2R)-2-phosphoglycerate = (2R)-3-phosphoglycerate [RHEA:15901]
Step 4 of 5: phosphopyruvate hydratase (EC 4.2.1.11). Genes: eno (PKOR_08615, A0A0E3ZET8)
  (2R)-2-phosphoglycerate = phosphoenolpyruvate + H2O [RHEA:10164]
Step 5 of 5: pyruvate kinase (EC 2.7.1.40). Genes: PKOR_10525 (A0A0E3ZE59)
  pyruvate + ATP = phosphoenolpyruvate + ADP + H(+) [RHEA:18157]

Not placed at a step:
Other members. Genes: PKOR_02735 (A0A0E3UV62)

Pathway: glycolysis (carbohydrate degradation) in Pontibacter korlensis.
